A KEGG organism pathway
Organism: Bombus fervidus (golden northern bumble bee)
Projected from a reference pathway through KEGG orthologs, so not all of it need apply to this organism.
Only part of this genome's gene assignments is listed here.

Reactions
- 2-Aminoethylphosphonate => CMP-2-aminoethylphosphonate. CTP + 2-Aminoethylphosphonate <=> Diphosphate + CMP-2-aminoethylphosphonate (R04247, EC 2.7.7.14). Catalysed by ethanolamine-phosphate cytidylyltransferase: Pect (139992789).
- N-Trimethyl-2-aminoethylphosphonate => CMP-N-trimethyl-2-aminoethylphosphonate. CTP + N-Trimethyl-2-aminoethylphosphonate <=> Diphosphate + CMP-N-trimethyl-2-aminoethylphosphonate (R02590, EC 2.7.7.15). Catalysed by choline-phosphate cytidylyltransferase: LOC139996591 (139996591).

The pathway described above: Phosphonate and phosphinate metabolism - Bombus fervidus (golden northern bumble bee)
KEGG pathway bfer00440
Class: Metabolism > Metabolism of other amino acids

Natural products containing carbon-phosphorous bonds, so-called C-P compounds, are derivatives of phosphonate and phosphinate with substitution of alkyl group for hydrogen of phosphorus-hydrogen bonds. C-P compounds have been found in many organisms, but only protists and bacteria, mostly Actinobacteria, have biosynthetic capacity. A common reaction in the biosynthetic pathway is C-P bond forming reaction from phosphoenolpyruvate (PEP) to phosphonopyruvate (PnPy) catalyzed by PEP phosphomutase. 2-Aminoethylphosphonate (AEP) is the most abundant C-P compound in the natural world. AEP derivatives include phosphonoprotein, phosphonoglycan, and phosphonolipid. Other known C-P compounds are bioactive substances used in medicine (antibiotics) and agriculture (herbicide) such as fosfomycin, FR-33289, rhizocticin, and bialaphos.
